Organism: Apiotrichum porosum. Proteins placed by automatic annotation (unreviewed entries).

Sub-pathway: L-threonine from L-aspartate
Step 3 of 5: homoserine dehydrogenase (EC 1.1.1.3). Genes: EHS24_006658 (A0A427Y1S3)
  L-homoserine + NADP(+) = L-aspartate 4-semialdehyde + NADPH + H(+) [RHEA:15761]
Step 4 of 5: homoserine kinase (EC 2.7.1.39). Genes: EHS24_001254 (A0A427XJY7)
  L-homoserine + ATP = O-phospho-L-homoserine + ADP + H(+) [RHEA:13985]

Not placed at a step:
Other members. Genes: THR4 (EHS24_003505, A0A427XEB1)

Pathway: L-threonine biosynthesis (amino-acid biosynthesis) in Apiotrichum porosum.
